Pathway: Glycolysis / Gluconeogenesis - Candidatus Planktophila versatilis
KEGG pathway pvs00010
Organism: Candidatus Planktophila versatilis (Prokaryotes > Bacteria > Actinomycetota > Planktophila)
Genes are placed on KEGG's reference pathway by orthology. The organism may not use every step.
Class: Metabolism > Carbohydrate metabolism

Glycolysis is the process of converting glucose into pyruvate and generating small amounts of ATP (energy) and NADH (reducing power). It is a central pathway that produces important precursor metabolites: six-carbon compounds of glucose-6P and fructose-6P and three-carbon compounds of glycerone-P, glyceraldehyde-3P, glycerate-3P, phosphoenolpyruvate, and pyruvate. Acetyl-CoA, another important precursor metabolite, is produced by oxidative decarboxylation of pyruvate. When the enzyme genes of this pathway are examined in completely sequenced genomes, the reaction steps of three-carbon compounds from glycerone-P to pyruvate form a conserved core module, which is found in almost all organisms and which sometimes contains operon structures in bacterial genomes. Gluconeogenesis is a synthesis pathway of glucose from noncarbohydrate precursors. It is essentially a reversal of glycolysis with minor variations of alternative paths.

## Glycolysis (Embden-Meyerhof pathway), glucose => pyruvate (module M00001, complete in this genome)
1) alpha-D-Glucose => alpha-D-Glucose 6-phosphate. ATP + alpha-D-Glucose <=> ADP + alpha-D-Glucose 6-phosphate (R01786, EC 2.7.1.2). Catalysed by glucokinase: A1sIA79_03895.
2) alpha-D-Glucose 6-phosphate <=> D-Fructose 6-phosphate (R13199, EC 5.3.1.9). Catalysed by glucose-6-phosphate isomerase: A1sIA79_02900.
3) D-Fructose 6-phosphate => D-Fructose 1,6-bisphosphate. ATP + D-Fructose 6-phosphate <=> ADP + D-Fructose 1,6-bisphosphate (R00756, EC 2.7.1.11). Catalysed by ATP-dependent phosphofructokinase / diphosphate-dependent phosphofructokinase: A1sIA79_02440.
4) D-Fructose 1,6-bisphosphate <=> Glycerone phosphate + D-Glyceraldehyde 3-phosphate (R01068, EC 4.1.2.13). Catalysed by fructose-bisphosphate aldolase, class II: A1sIA79_06235.
5) Glycerone phosphate <=> D-Glyceraldehyde 3-phosphate. D-Glyceraldehyde 3-phosphate <=> Glycerone phosphate (R01015, EC 5.3.1.1). Catalysed by triosephosphate isomerase (TIM): A1sIA79_02885.
6) D-Glyceraldehyde 3-phosphate <=> 3-Phospho-D-glyceroyl phosphate. D-Glyceraldehyde 3-phosphate + Orthophosphate + NAD+ <=> 3-Phospho-D-glyceroyl phosphate + NADH + H+ (R01061, EC 1.2.1.12). Catalysed by glyceraldehyde 3-phosphate dehydrogenase (phosphorylating): A1sIA79_02875.
7) 3-Phospho-D-glyceroyl phosphate <=> 3-Phospho-D-glycerate. ATP + 3-Phospho-D-glycerate <=> ADP + 3-Phospho-D-glyceroyl phosphate (R01512, EC 2.7.2.3). Catalysed by phosphoglycerate kinase: A1sIA79_02880.
8) 3-Phospho-D-glycerate <=> 2-Phospho-D-glycerate. 2-Phospho-D-glycerate <=> 3-Phospho-D-glycerate (R01518, EC 5.4.2.11). Catalysed by 2,3-bisphosphoglycerate-dependent phosphoglycerate mutase: A1sIA79_00325.
9) 2-Phospho-D-glycerate <=> Phosphoenolpyruvate. 2-Phospho-D-glycerate <=> Phosphoenolpyruvate + H2O (R00658, EC 4.2.1.11). Catalysed by enolase 1/2/3: A1sIA79_00605, A1sIA79_05315.
10) Phosphoenolpyruvate => Pyruvate. ATP + Pyruvate <=> ADP + Phosphoenolpyruvate (R00200, EC 2.7.1.40). Catalysed by pyruvate kinase: A1sIA79_02785.

## Pyruvate oxidation, pyruvate => acetyl-CoA (module M00307, complete in this genome)
1) Pyruvate + Thiamin diphosphate => 2-(alpha-Hydroxyethyl)thiamine diphosphate. Pyruvate + Thiamin diphosphate <=> 2-(alpha-Hydroxyethyl)thiamine diphosphate + CO2 (R00014, EC 1.2.4.1). Catalysed by pyruvate dehydrogenase E1 component: A1sIA79_01280.
2) 2-(alpha-Hydroxyethyl)thiamine diphosphate + Enzyme N6-(lipoyl)lysine <=> [Dihydrolipoyllysine-residue acetyltransferase] S-acetyldihydrolipoyllysine + Thiamin diphosphate (R03270, EC 1.2.4.1). Catalysed by pyruvate dehydrogenase E1 component: A1sIA79_01280.
3) [Dihydrolipoyllysine-residue acetyltransferase] S-acetyldihydrolipoyllysine <=> Acetyl-CoA + Enzyme N6-(dihydrolipoyl)lysine. Acetyl-CoA + Enzyme N6-(dihydrolipoyl)lysine <=> CoA + [Dihydrolipoyllysine-residue acetyltransferase] S-acetyldihydrolipoyllysine (R02569, EC 2.3.1.12). Catalysed by pyruvate dehydrogenase E2 component (dihydrolipoyllysine-residue acetyltransferase): A1sIA79_03785.
  Alternative to steps 1-3: Pyruvate => Acetyl-CoA. Pyruvate + CoA + NAD+ <=> Acetyl-CoA + CO2 + NADH + H+ (R00209, EC 1.2.1.104). Catalysed by pyruvate dehydrogenase E1 component: A1sIA79_01280; dihydrolipoyl dehydrogenase: A1sIA79_03780; pyruvate dehydrogenase E2 component (dihydrolipoyllysine-residue acetyltransferase): A1sIA79_03785.
4) Enzyme N6-(dihydrolipoyl)lysine <=> Enzyme N6-(lipoyl)lysine. Enzyme N6-(dihydrolipoyl)lysine + NAD+ <=> Enzyme N6-(lipoyl)lysine + NADH + H+ (R07618, EC 1.8.1.4). Catalysed by dihydrolipoyl dehydrogenase: A1sIA79_03780.

## Further reactions
  alpha-D-Glucose <=> beta-D-Glucose (R01602, EC 5.1.3.3). Catalysed by aldose 1-epimerase: A1sIA79_00265.
  beta-D-Glucose => beta-D-Glucose 6-phosphate. ATP + beta-D-Glucose <=> ADP + beta-D-Glucose 6-phosphate (R01600, EC 2.7.1.2). Catalysed by glucokinase: A1sIA79_03895.
  alpha-D-Glucose 6-phosphate <=> beta-D-Glucose 6-phosphate (R02739, EC 5.3.1.9). Catalysed by glucose-6-phosphate isomerase: A1sIA79_02900.
  alpha-D-Glucose 6-phosphate <=> beta-D-Fructose 6-phosphate (R02740, EC 5.3.1.9). Catalysed by glucose-6-phosphate isomerase: A1sIA79_02900.
  D-Fructose 6-phosphate <=> D-Fructose 1,6-bisphosphate. Diphosphate + D-Fructose 6-phosphate <=> Orthophosphate + D-Fructose 1,6-bisphosphate (R00764, EC 2.7.1.90). Catalysed by ATP-dependent phosphofructokinase / diphosphate-dependent phosphofructokinase: A1sIA79_02440.
  Pyruvate <=> Phosphoenolpyruvate. ATP + Pyruvate + Orthophosphate <=> AMP + Phosphoenolpyruvate + Diphosphate (R00206, EC 2.7.9.1). Catalysed by pyruvate, orthophosphate dikinase: A1sIA79_02275.
  Acetate => Acetyl-CoA. ATP + Acetate + CoA <=> AMP + Diphosphate + Acetyl-CoA (R00235, EC 6.2.1.1). Catalysed by acetyl-CoA synthetase: A1sIA79_06240.
  Acetaldehyde <=> Acetate. Acetaldehyde + NAD+ + H2O <=> Acetate + NADH + H+ (R00710, EC 1.2.1.3). Catalysed by aldehyde dehydrogenase (NAD+): A1sIA79_05095.

## Compounds on the reference map, across all species
Pyruvate; Acetyl-CoA; D-Glucose; Acetate; Oxaloacetate; Thiamin diphosphate; Phosphoenolpyruvate; Acetaldehyde; D-Fructose 6-phosphate; D-Glucose 1-phosphate; Glycerone phosphate; D-Glyceraldehyde 3-phosphate; (S)-Lactate; 3-Phospho-D-glycerate; beta-D-Glucose; 3-Phospho-D-glyceroyl phosphate; alpha-D-Glucose; D-Fructose 1,6-bisphosphate; Ethanol; 2-Phospho-D-glycerate; alpha-D-Glucose 6-phosphate; 2,3-Bisphospho-D-glycerate; beta-D-Glucose 6-phosphate; Salicin; 2-(alpha-Hydroxyethyl)thiamine diphosphate; Arbutin; Arbutin 6-phosphate; Salicin 6-phosphate; Enzyme N6-(lipoyl)lysine; Enzyme N6-(dihydrolipoyl)lysine; [Dihydrolipoyllysine-residue acetyltransferase] S-acetyldihydrolipoyllysine

## Modules complete in this genome
  Glycolysis, core module involving three-carbon compounds (M00002)
  Glycolysis (Embden-Meyerhof pathway), glucose => pyruvate (M00001)
  Pyruvate oxidation, pyruvate => acetyl-CoA (M00307)

## Related pathways
  Citrate cycle (TCA cycle); Pentose phosphate pathway; Starch and sucrose metabolism; Pyruvate metabolism; Propanoate metabolism; Carbon fixation by Calvin cycle
